Peptidoglycan recycling in Paenibacillus validus

Class: Cell wall biogenesis. Proteins placed by automatic annotation (unreviewed entries).

Member: anhydro-N-acetylmuramic acid kinase (EC 2.7.1.170). Genes: anmK (GNP93_05880, A0A7X2Z8H8)
  1,6-anhydro-N-acetyl-beta-muramate + ATP + H2O = N-acetyl-D-muramate 6-phosphate + ADP + H(+) [RHEA:24952]
